Organism: Acer truncatum
Source: MapMan bin assignment (PLAZA 5.0)

Genes assigned to this bin (1):
- Atru.chr7.2629

MapMan bin: RNA processing > RNA surveillance > exosome complex > associated co-factor activities > SUPERKILLER (SKI) regulation complex > associated EXO9 interaction GTPase (SKI7)
Identifier: 16.4.1.2.6.4
Parent bin: RNA processing > RNA surveillance > exosome complex > associated co-factor activities > SUPERKILLER (SKI) regulation complex
